Lipoprotein biosynthesis (signal peptide cleavage) in Chryseobacterium flavum

Class: Protein modification. Proteins placed by automatic annotation (unreviewed entries).

Other members. Genes: lspA (DRF59_04205, A0A3D9CR79)
